EMBL GEMs Pararhizobium polonicum F5 1: Glycine, serine and threonine metabolism
Organism: Pararhizobium polonicum F5 1
4 reactions and 2 genes.
The model file names no subsystems; reactions are grouped by the subsystem or pathway that their identifiers have in BiGG, VMH, KEGG or MetaCyc, so a group may be only a fragment of its pathway.

1. Betaine-aldehyde dehydrogenase (BETALDHx), EC 1.2.1.8
   Betaine aldehyde + H2O + Nicotinamide adenine dinucleotide => Glycine betaine + 2 H+ + Nicotinamide adenine dinucleotide - reduced  (cytosol)
   Genes: WP_068952677.1 or WP_068959374.1

2. Betaine-homocysteine S-methyltransferase (BHMT), EC 2.1.1.5
   Glycine betaine + L-Homocysteine => L-Methionine + N,N-Dimethylglycine  (cytosol)

3. DMGDH
   Flavin adenine dinucleotide oxidized + H2O + N,N-Dimethylglycine <=> Flavin adenine dinucleotide reduced + Formaldehyde + Sarcosine  (cytosol)

4. Glycine-cleavage complex (GCCa), EC 1.4.4.2
   Glycine + H+ + Lipoylprotein => CO2 + S Aminomethyldihydrolipoylprotein  (cytosol)

Genes: WP_068952677.1, WP_068959374.1